AMP biosynthesis via salvage pathway in Propionispora hippei DSM 15287

Class: Purine metabolism. Proteins placed by automatic annotation (unreviewed entries).

Sub-pathway: AMP from ADP
Step 1 of 1: adenylate kinase (EC 2.7.4.3). Genes: adk (SAMN02745170_03460, A0A1M6MK86)
  AMP + ATP = 2 ADP [RHEA:12973]

Sub-pathway: AMP from adenine
Step 1 of 1: adenine phosphoribosyltransferase (EC 2.4.2.7). Genes: apt (SAMN02745170_00175, A0A1M6AIZ1)
  AMP + diphosphate = 5-phospho-alpha-D-ribose 1-diphosphate + adenine [RHEA:16609]
